L-rhamnose metabolism in Pannonibacter indicus

Class: Carbohydrate metabolism. Proteins placed by automatic annotation (unreviewed entries).

Member: L-rhamnose mutarotase (EC 5.1.3.32). Genes: rhaM (Ga0061067_101456, A0A0K6HNG4)
  alpha-L-rhamnose = beta-L-rhamnose [RHEA:25584]
